Photosynthesis > CAM/C4 photosynthesis > phosphoenolpyruvate (PEP) carboxylase activity > PEP carboxylase
Capsicum annuum, MapMan bin assignment (PLAZA 5.0)

Identifier: 1.4.1.1
Parent bin: Photosynthesis > CAM/C4 photosynthesis > phosphoenolpyruvate (PEP) carboxylase activity

Genes assigned to this bin (5):
CAN.G1119.5, CAN.G162.7, CAN.G329.2, CAN.G44.11, CAN.G456.1
